Phosphatidylcholine biosynthesis in Escovopsis weberi

Class: Phospholipid metabolism. Proteins placed by automatic annotation (unreviewed entries).

Member: phosphatidylethanolamine N-methyltransferase (EC 2.1.1.17). Genes: ESCO_002962 (A0A0M8N1C3)
  a 1,2-diacyl-sn-glycero-3-phosphoethanolamine + S-adenosyl-L-methionine = a 1,2-diacyl-sn-glycero-3-phospho-N-methylethanolamine + S-adenosyl-L-homocysteine + H(+) [RHEA:11164]
Member: phosphatidyl-N-methylethanolamine N-methyltransferase (EC 2.1.1.71). Genes: ESCO_006506 (A0A0M8N0J5)
  a 1,2-diacyl-sn-glycero-3-phospho-N,N-dimethylethanolamine + S-adenosyl-L-methionine = a 1,2-diacyl-sn-glycero-3-phosphocholine + S-adenosyl-L-homocysteine + H(+) [RHEA:32739]
  a 1,2-diacyl-sn-glycero-3-phospho-N-methylethanolamine + S-adenosyl-L-methionine = a 1,2-diacyl-sn-glycero-3-phospho-N,N-dimethylethanolamine + S-adenosyl-L-homocysteine + H(+) [RHEA:32735]
